One subsystem of AGORA2 Staphylococcus cohnii hu 01, a genome-scale metabolic model of Staphylococcus cohnii hu 01, version 2.01: 13 reactions and 20 genes.

reaction | equation | compartment | EC | gene rule | PMID
Acetyl Coenzyme A C-Acetyltransferase | 2 Acetyl-CoA ⇌ Acetoacetyl-CoA + Coenzyme A | cytosol | 2.3.1.9 | g.213837.CDS.4866 or (g.213837.CDS.3636 or g.213837.CDS.2837 or g.213837.CDS.3896) or (g.213837.CDS.3896 or g.213837.CDS.3636 or g.213837.CDS.2837) | -
anthranilate synthase | chorismate + L-glutamine → anthranilate + L-glutamate + proton + Pyruvate | cytosol | 4.1.3.27 | ((g.213837.CDS.5607 or g.213837.CDS.4098) and g.213837.CDS.5147) or g.213837.CDS.3889 | -
anthranilate phosphoribosyltransferase | anthranilate + 5-Phospho-alpha-D-ribose 1-diphosphate → Diphosphate + N-(5-Phospho-D-ribosyl)anthranilate | cytosol | 2.4.2.18 | g.213837.CDS.5739 | -
phosphoribosylanthranilate isomerase | N-(5-Phospho-D-ribosyl)anthranilate ⇌ 1-(2-Carboxyphenylamino)-1-deoxy-D-ribulose 5-phosphate | cytosol | 5.3.1.24 | g.213837.CDS.5206 | -
indole-3-glycerol-phosphate synthase | 1-(2-Carboxyphenylamino)-1-deoxy-D-ribulose 5-phosphate + proton → C-(3-Indolyl)-glycerol 3-phosphate + Carbon dioxide + Water | cytosol | 4.1.1.48 | g.213837.CDS.5315 | -
tryptophan synthase (indoleglycerol phosphate) | C-(3-Indolyl)-glycerol 3-phosphate + L-serine → Glyceraldehyde 3-phosphate + Water + L-tryptophan | cytosol | 4.2.1.20 | (g.213837.CDS.5712 and g.213837.CDS.5088) or g.213837.CDS.5441 | -
Tryptophan 2-monooxygenase | O2 + L-tryptophan → Carbon dioxide + Water + Indole-3-acetamide | cytosol | 1.13.12.3 | g.213837.CDS.1136 or g.213837.CDS.2122 | -
L-Tryptophan:Oxygen 2, 3-Oxidoreductase (Decyclizing) | O2 + L-tryptophan → N-formyl-L-kynurenine | cytosol | 1.13.11.11, 1.13.11.52 | g.213837.CDS.2708 or g.213837.CDS.2708 | -
N-Formyl-L-Kynurenine Amidohydrolase | N-formyl-L-kynurenine + Water → L-kynurenine + Formate + proton | cytosol | 3.5.1.9 | g.213837.CDS.2598 or g.213837.CDS.3416 | -
tryptophan synthase (indoleglycerol phosphate) | C-(3-Indolyl)-glycerol 3-phosphate → Glyceraldehyde 3-phosphate + Indole | cytosol | 4.1.2.8, 4.2.1.20 | (g.213837.CDS.5712 and g.213837.CDS.5088) or g.213837.CDS.5441 | -
tryptophan synthase (indole) | Indole + L-serine → Water + L-tryptophan | cytosol | 4.2.1.122, 4.2.1.20 | (g.213837.CDS.5088 and g.213837.CDS.5712) or g.213837.CDS.5441 | -
anthranilate synthase 2 | chorismate + Ammonium → anthranilate + Water + proton + Pyruvate | cytosol | 4.1.3.27 | (g.213837.CDS.5147 and (g.213837.CDS.5607 or g.213837.CDS.4098)) or g.213837.CDS.3889 | -
3-Hydroxy-L-Kynurenine Hydrolase | Water + 3-hydroxy-L-kynurenine → 3-hydroxyanthranilate + L-alanine | cytosol | 3.7.1.3 | g.213837.CDS.2482 | -

Genes: g.213837.CDS.4866, g.213837.CDS.3636, g.213837.CDS.2837, g.213837.CDS.3896, g.213837.CDS.5739, g.213837.CDS.5607, g.213837.CDS.4098, g.213837.CDS.5147, g.213837.CDS.3889, g.213837.CDS.2598, g.213837.CDS.3416, g.213837.CDS.2482, g.213837.CDS.5315, g.213837.CDS.1136, g.213837.CDS.2122, g.213837.CDS.5206, g.213837.CDS.2708, g.213837.CDS.5712, g.213837.CDS.5088, g.213837.CDS.5441

Subsystem: Tryptophan metabolism